Pathway: Oxidative phosphorylation - Vitis riparia (riverbank grape)
KEGG pathway vri00190
Organism: Vitis riparia (riverbank grape) (Eukaryotes > Plants > Eudicots > Grape family)
The steps and any description are KEGG's general ones. This genome's genes are matched to them by orthology.
Class: Metabolism > Energy metabolism

Reactions
- Succinate + Quinone => Fumarate + Hydroquinone. Quinone + Succinate <=> Hydroquinone + Fumarate (R02164, EC 1.3.5.1). Catalysed by succinate dehydrogenase (ubiquinone) flavoprotein subunit: 117912845; succinate dehydrogenase (ubiquinone) iron-sulfur subunit: 117919211, 117930832.
- Ubiquinone + NADH + H+ => Ubiquinol + NAD+. Ubiquinone + NADH + H+ + 4 H+ <=> Ubiquinol + NAD+ + 4 H+ (R11945, EC 7.1.1.2). Catalysed by NADH-ubiquinone oxidoreductase chain 2: 117923747; NADH dehydrogenase (ubiquinone) Fe-S protein 1: 117904507, 117929794; NADH dehydrogenase (ubiquinone) Fe-S protein 3: 117910301; NADH dehydrogenase (ubiquinone) Fe-S protein 7: 117912850; NADH dehydrogenase (ubiquinone) Fe-S protein 8: 117908885; NADH dehydrogenase (ubiquinone) flavoprotein 1: 117908837; NADH dehydrogenase (ubiquinone) flavoprotein 2: 117905496, 117918267; NAD(P)H-quinone oxidoreductase subunit 1: 117933704, ndhA (38346235); NAD(P)H-quinone oxidoreductase subunit 2: ndhB (38346218), ndhB (38346245); NAD(P)H-quinone oxidoreductase subunit 3: ndhC (38346172); NAD(P)H-quinone oxidoreductase subunit 4: 117933554, ndhD (38346230); NAD(P)H-quinone oxidoreductase subunit 4L: ndhE (38346232); NAD(P)H-quinone oxidoreductase subunit 5: ndhF (38346226); NAD(P)H-quinone oxidoreductase subunit 6: ndhG (38346233); NAD(P)H-quinone oxidoreductase subunit H: 117933702, ndhH (38346236); NAD(P)H-quinone oxidoreductase subunit I: ndhI (38346234); NAD(P)H-quinone oxidoreductase subunit J: ndhJ (38346170); NAD(P)H-quinone oxidoreductase subunit K: 117914336, ndhK (38346171).
- Ubiquinone + Succinate <=> Ubiquinol + Fumarate (R13223, EC 1.3.5.1). Catalysed by succinate dehydrogenase (ubiquinone) flavoprotein subunit: 117912845; succinate dehydrogenase (ubiquinone) iron-sulfur subunit: 117919211, 117930832.

Other genes on the map
- 117918327: NADH dehydrogenase [ubiquinone] iron-sulfur protein 4, mitochondrial [K03937]
- 117913951: NADH dehydrogenase [ubiquinone] iron-sulfur protein 5-B-like [K03938]
- 117933017: NADH dehydrogenase [ubiquinone] iron-sulfur protein 6, mitochondrial [K03939]
- 117924455: NADH dehydrogenase [ubiquinone] 1 alpha subcomplex subunit 1 [K03945]
- 117918414: NADH dehydrogenase [ubiquinone] 1 alpha subcomplex subunit 2 [K03946]
- 117932935: probable NADH dehydrogenase [ubiquinone] 1 alpha subcomplex subunit 5, mitochondrial [K03949]
- 117927572: NADH dehydrogenase [ubiquinone] 1 alpha subcomplex subunit 6-like [K03950]
- 117927612: NADH dehydrogenase [ubiquinone] 1 alpha subcomplex subunit 6 [K03950]
- 117914337: NADH dehydrogenase [ubiquinone] 1 alpha subcomplex subunit 8-B-like [K03952]
- 117914965: NADH dehydrogenase [ubiquinone] 1 alpha subcomplex subunit 8-B-like [K03952]
- 117918614: NADH dehydrogenase [ubiquinone] 1 alpha subcomplex subunit 9, mitochondrial [K03953]
- 117912895: acyl carrier protein 2, mitochondrial [K03955]
- 117919539: acyl carrier protein 2, mitochondrial-like [K03955]
- 117924398: acyl carrier protein 3, mitochondrial isoform X1 [K03955]
- 117931535: acyl carrier protein 1, mitochondrial [K03955]
- 117933827: probable NADH dehydrogenase [ubiquinone] 1 alpha subcomplex subunit 12 [K11352]
- 117917433: NADH dehydrogenase [ubiquinone] 1 alpha subcomplex subunit 13-B [K11353]
- 117919798: NADH dehydrogenase [ubiquinone] 1 beta subcomplex subunit 7 [K03963]
- 117905159: NADH dehydrogenase [ubiquinone] 1 beta subcomplex subunit 10-B-like [K03966]
- 117915854: internal alternative NAD(P)H-ubiquinone oxidoreductase A1, mitochondrial [K03885; EC 1.6.5.9]
- 117923834: external alternative NAD(P)H-ubiquinone oxidoreductase B2, mitochondrial-like isoform X1 [K03885; EC 1.6.5.9]
- 117924190: internal alternative NAD(P)H-ubiquinone oxidoreductase A1, mitochondrial-like [K03885; EC 1.6.5.9]
- 117926584: external alternative NAD(P)H-ubiquinone oxidoreductase B1, mitochondrial-like [K03885; EC 1.6.5.9]
- 117926585: external alternative NAD(P)H-ubiquinone oxidoreductase B3, mitochondrial-like [K03885; EC 1.6.5.9]
- 117913960: cytochrome b-c1 complex subunit Rieske-4, mitochondrial-like [K00411; EC 7.1.1.8]
- 117930373: cytochrome b-c1 complex subunit Rieske-4, mitochondrial-like [K00411; EC 7.1.1.8]
- 117922092: cytochrome c1-2, heme protein, mitochondrial-like isoform X1 [K00413]
- 117929502: cytochrome c1-2, heme protein, mitochondrial isoform X1 [K00413]
- 117906241: cytochrome b-c1 complex subunit 6-like [K00416]
- 117907929: cytochrome b-c1 complex subunit 6-like [K00416]
- 117913037: cytochrome b-c1 complex subunit 7-2, mitochondrial-like isoform X1 [K00417]
- 117921327: cytochrome b-c1 complex subunit 9 [K00419]
- 117931589: protoheme IX farnesyltransferase, mitochondrial isoform X1 [K02257; EC 2.5.1.141]
- 117924754: cytochrome c oxidase subunit 1 [K02256; EC 7.1.1.9]
- 117912152: cytochrome c oxidase subunit 5b-1, mitochondrial-like [K02265]
- 117922380: cytochrome c oxidase subunit 5b-2, mitochondrial [K02265]
- 117928679: LOW QUALITY PROTEIN: cytochrome c oxidase subunit 5b-1, mitochondrial-like [K02265]
- 117929905: cytochrome c oxidase subunit 5b-1, mitochondrial-like [K02265]
- 117917370: cytochrome c oxidase subunit 6a, mitochondrial [K02266]
- 117924588: cytochrome c oxidase subunit 6b-2 [K02267]
- 117928984: cytochrome c oxidase subunit 6b-1-like isoform X1 [K02267]
- 117929232: cytochrome c oxidase subunit 6b-1-like [K02267]
- 117933754: cytochrome c oxidase assembly protein COX11, mitochondrial [K02258]
- 117909003: cytochrome c oxidase assembly protein COX15 [K02259; EC 1.17.99.9]
- 117908073: cytochrome c oxidase copper chaperone 2-like [K02260]
- 117906147: cytochrome c [K08738]
- 117927324: cytochrome c [K08738]
- 117928493: ATP synthase subunit alpha, chloroplastic-like [K02111; EC 7.1.2.2, 7.2.2.1]
- atpA (38346140): ATP synthase CF1 alpha subunit [K02111; EC 7.1.2.2, 7.2.2.1]
- atpB (38346176): ATP synthase CF1 beta subunit [K02112; EC 7.1.2.2, 7.2.2.1]
- 117908618: ATP synthase gamma chain 1, chloroplastic-like [K02115]
- 117922871: ATP synthase gamma chain, chloroplastic [K02115]
- 117909848: ATP synthase delta chain, chloroplastic [K02113]
- atpE (38346175): ATP synthase CF1 epsilon subunit [K02114]
- atpI (38346143): ATP synthase CF0 A subunit [K02108]
- 117913377: ATP synthase subunit b', chloroplastic [K02109]
- 117925959: putative ATP synthase protein YMF19 [K02109]
- atpF (38346141): ATP synthase CF0 B subunit [K02109]
- atpH (38346142): ATP synthase CF0 C subunit [K02110]
- 117910709: ATP synthase subunit alpha, mitochondrial-like [K02132]
- 117904601: ATP synthase subunit beta, mitochondrial-like [K02133; EC 7.1.2.2]
- 117918106: ATP synthase subunit beta, chloroplastic-like [K02133; EC 7.1.2.2]
- 117918212: ATP synthase subunit beta, mitochondrial [K02133; EC 7.1.2.2]
- 117904838: ATP synthase subunit gamma, mitochondrial [K02136]
- 117932508: ATP synthase subunit delta', mitochondrial [K02134]
- 117918189: ATP synthase subunit epsilon, mitochondrial-like [K02135]
- 117922753: ATP synthase subunit epsilon, mitochondrial [K02135]
- 117928196: ATP synthase subunit O, mitochondrial [K02137]
- 117934096: ATP synthase subunit O, mitochondrial-like [K02137]
- 117929272: ATP synthase subunit d, mitochondrial [K02138]
- 117909377: uncharacterized protein LOC117909377 [K02140]
- 117912851: uncharacterized protein LOC117912851 [K02140]
- 117921505: uncharacterized protein LOC117921505 [K02140]
- 117913555: V-type proton ATPase catalytic subunit A-like [K02145; EC 7.1.2.2]
- 117922087: V-type proton ATPase catalytic subunit A [K02145; EC 7.1.2.2]
- 117907171: V-type proton ATPase subunit B 2 isoform X1 [K02147]
- 117911373: V-type proton ATPase subunit B 2 [K02147]
- 117904226: V-type proton ATPase subunit C-like [K02148]
- 117931316: V-type proton ATPase subunit C [K02148]
- 117927248: V-type proton ATPase subunit D [K02149]
- 117904358: V-type proton ATPase subunit E [K02150]
- 117920364: V-type proton ATPase subunit E1-like [K02150]
- 117914454: V-type proton ATPase subunit F [K02151]
- 117907671: V-type proton ATPase subunit G1-like [K02152]
- 117907860: V-type proton ATPase subunit G 1-like [K02152]
- 117907889: V-type proton ATPase subunit G 1-like isoform X1 [K02152]
- 117907897: V-type proton ATPase subunit G1-like [K02152]
- 117920270: V-type proton ATPase subunit G-like [K02152]
- 117928438: V-type proton ATPase subunit G-like [K02152]
- 117928827: V-type proton ATPase subunit G1-like [K02152]
- 117934048: V-type proton ATPase subunit H [K02144]
- 117907507: V-type proton ATPase subunit a2-like isoform X1 [K02154]
- 117911086: V-type proton ATPase subunit a3 [K02154]
- 117916408: V-type proton ATPase subunit a1 [K02154]
- 117907055: V-type proton ATPase subunit c1-like [K02155]
- 117907181: V-type proton ATPase subunit c1 [K02155]
- 117911887: V-type proton ATPase subunit c1-like [K02155]
- 117913028: V-type proton ATPase subunit c''1 isoform X1 [K03661]
- 117922162: V-type proton ATPase subunit c''1 [K03661]
- 117930991: V-type proton ATPase subunit d2 [K02146]
- 117908604: V-type proton ATPase subunit e1 [K02153]
- 117923668: V-type proton ATPase subunit e1-like [K02153]
- 117904365: plasma membrane ATPase 1 [K01535; EC 7.1.2.1]
- 117912355: plasma membrane ATPase 4-like [K01535; EC 7.1.2.1]
- 117920422: ATPase 11, plasma membrane-type-like isoform X1 [K01535; EC 7.1.2.1]
- 117922010: ATPase 10, plasma membrane-type [K01535; EC 7.1.2.1]
- 117922143: plasma membrane ATPase-like [K01535; EC 7.1.2.1]
- 117924617: ATPase 8, plasma membrane-type [K01535; EC 7.1.2.1]
- 117925312: plasma membrane ATPase 4 [K01535; EC 7.1.2.1]
- 117929153: ATPase 11, plasma membrane-type-like [K01535; EC 7.1.2.1]
- 117929981: ATPase 4, plasma membrane-type-like [K01535; EC 7.1.2.1]
- 117930139: ATPase 4, plasma membrane-type-like [K01535; EC 7.1.2.1]
- 117931773: plasma membrane ATPase 1-like [K01535; EC 7.1.2.1]
- 117931778: plasma membrane ATPase 1-like [K01535; EC 7.1.2.1]
- 117911355: soluble inorganic pyrophosphatase 6, chloroplastic-like [K01507; EC 3.6.1.1]
- 117913380: soluble inorganic pyrophosphatase 1 isoform X1 [K01507; EC 3.6.1.1]
- 117920883: soluble inorganic pyrophosphatase 4 [K01507; EC 3.6.1.1]
- 117932739: soluble inorganic pyrophosphatase 1 [K01507; EC 3.6.1.1]
- 117934483: soluble inorganic pyrophosphatase 1-like [K01507; EC 3.6.1.1]

Compounds on the reference map, across all species
H2O; ATP; NAD+; NADH; Oxygen; ADP; Orthophosphate; Diphosphate; Succinate; H+; Fumarate; Triphosphate

Modules complete in this genome
- NAD(P)H:quinone oxidoreductase, chloroplasts and cyanobacteria (M00145)
- F-type ATPase, prokaryotes and chloroplasts (M00157)
